Organism: Desulfofarcimen acetoxidans DSM 771, genome GCF_000024205.1 (Clostridia); 2 of 6 orthologous groups of one pathway present.

- RnfB, Na+-translocating ferredoxin:NAD+ oxidoreductase RNF, RnfB subunit (COG2878; EC 7.2.1.2): DTOX_RS00900 (WP_012813585.1, 443 aa)
- RnfC, Na+-translocating ferredoxin:NAD+ oxidoreductase  RNF, RnfC subunit (COG4656; EC 7.2.1.2): DTOX_RS06200 (WP_015756876.1, 317 aa)
Not found in this genome: RnfA (COG4657), RnfD (COG4658), RnfE (COG4660), RnfG (COG4659)

Pathway or system: Na+-translocating Fd:NADH oxidoreductase.
